MapMan bin: Lipid metabolism > phytosterol biosynthesis > plant sterol pathway
Species: Capsicum annuum
Database: MapMan bin assignment (PLAZA 5.0)
Identifier: 5.5.1
Parent bin: Lipid metabolism > phytosterol biosynthesis
Child terms with annotated genes: Lipid metabolism > phytosterol biosynthesis > plant sterol pathway > sterol C-24 methyltransferase (4); Lipid metabolism > phytosterol biosynthesis > plant sterol pathway > obtusifoliol 14-alpha demethylase (1); Lipid metabolism > phytosterol biosynthesis > plant sterol pathway > sterol delta8-delta7 isomerase (1); Lipid metabolism > phytosterol biosynthesis > plant sterol pathway > delta7-sterol C-5 desaturase (2); Lipid metabolism > phytosterol biosynthesis > plant sterol pathway > sterol delta7 reductase (2); Lipid metabolism > phytosterol biosynthesis > plant sterol pathway > sterol delta24 reductase (3); Lipid metabolism > phytosterol biosynthesis > plant sterol pathway > cyclopropylsterol isomerase (CPI) (1); Lipid metabolism > phytosterol biosynthesis > plant sterol pathway > sterol C-22 desaturase (2)

Lipid metabolism > phytosterol biosynthesis > plant sterol pathway > sterol C-24 methyltransferase (4):
CAN.G588.104 CAN.G1489.25 CAN.G219.54 CAN.G128.10

Lipid metabolism > phytosterol biosynthesis > plant sterol pathway > obtusifoliol 14-alpha demethylase (1):
- CAN.G282.74

Lipid metabolism > phytosterol biosynthesis > plant sterol pathway > sterol delta8-delta7 isomerase (1):
- CAN.G874.37

Lipid metabolism > phytosterol biosynthesis > plant sterol pathway > delta7-sterol C-5 desaturase (2):
- CAN.G1206.5
- CAN.G625.34

Lipid metabolism > phytosterol biosynthesis > plant sterol pathway > sterol delta7 reductase (2):
- CAN.G1726.4
- CAN.G226.21

Lipid metabolism > phytosterol biosynthesis > plant sterol pathway > sterol delta24 reductase (3):
- CAN.G1362.14
- CAN.G675.20
- CAN.G79.46

Lipid metabolism > phytosterol biosynthesis > plant sterol pathway > cyclopropylsterol isomerase (CPI) (1):
CAN.G767.35

Lipid metabolism > phytosterol biosynthesis > plant sterol pathway > sterol C-22 desaturase (2):
CAN.G170.28 CAN.G650.2
